Coenzyme A biosynthesis in Epilithonimonas hominis

Class: Cofactor biosynthesis. Proteins placed by automatic annotation (unreviewed entries).

Sub-pathway: CoA from (R)-pantothenate
Step 1 of 5: pantothenate kinase (EC 2.7.1.33). Genes: coaX (SAMN05421793_10364, A0A1H6I5X6)
  (R)-pantothenate + ATP = (R)-4'-phosphopantothenate + ADP + H(+) [RHEA:16373]
Step 3 of 5: phosphopantothenoylcysteine decarboxylase (EC 4.1.1.36); phosphopantothenate--cysteine ligase (CTP) (EC 6.3.2.5). Genes: coaBC (SAMN05421793_10355, A0A1H6I022)
  N-[(R)-4-phosphopantothenoyl]-L-cysteine + H(+) = (R)-4'-phosphopantetheine + CO2 [RHEA:16793]
  (R)-4'-phosphopantothenate + L-cysteine + CTP = N-[(R)-4-phosphopantothenoyl]-L-cysteine + CMP + diphosphate + H(+) [RHEA:19397]
Step 4 of 5: pantetheine-phosphate adenylyltransferase (EC 2.7.7.3). Genes: coaD (SAMN05421793_10112, A0A1H6HK61)
  (R)-4'-phosphopantetheine + ATP + H(+) = 3'-dephospho-CoA + diphosphate [RHEA:19801]
Step 5 of 5: dephospho-CoA kinase (EC 2.7.1.24). Genes: coaE (SAMN05421793_12232, A0A1H6K861)
  3'-dephospho-CoA + ATP = ADP + CoA + H(+) [RHEA:18245]
